# Propanoate metabolism - Chitinimonas koreensis
KEGG pathway cks00640
Organism: Chitinimonas koreensis (Prokaryotes > Bacteria > Betaproteobacteria > Chitinimonas)
Projected from a reference pathway through KEGG orthologs, so not all of it need apply to this organism.
Class: Metabolism > Carbohydrate metabolism

Methylcitrate cycle (module M00982, partly present)
(1) Oxaloacetate + Propanoyl-CoA <=> 2-Methylcitrate. 2-Methylcitrate + CoA <=> Propanoyl-CoA + Oxaloacetate + H2O (R00931, EC 2.3.3.5). Catalysed by 2-methylcitrate synthase: prpC (H9L41_13760).
(2) 2-Methylcitrate => 2-Methyl-trans-aconitate. Reaction R11263. No gene is listed for this step.
(3) 2-Methyl-trans-aconitate <=> (Z)-But-2-ene-1,2,3-tricarboxylate (R11264, EC 5.3.3.-). Catalysed by 2-methylaconitate isomerase: H9L41_05730.
- Alternative to steps 2-3: 2-Methylcitrate => (Z)-But-2-ene-1,2,3-tricarboxylate. 2-Methylcitrate <=> (Z)-But-2-ene-1,2,3-tricarboxylate + H2O (R04424, EC 4.2.1.79). Catalysed by 2-methylcitrate dehydratase: H9L41_13770.
(4) (Z)-But-2-ene-1,2,3-tricarboxylate <=> (2S,3R)-3-Hydroxybutane-1,2,3-tricarboxylate. (2S,3R)-3-Hydroxybutane-1,2,3-tricarboxylate <=> (Z)-But-2-ene-1,2,3-tricarboxylate + H2O (R04425, EC 4.2.1.99). Catalysed by aconitate hydratase 2 / 2-methylisocitrate dehydratase: acnB (H9L41_16945); aconitate hydratase A / 2-methylisocitrate dehydratase: acnA (H9L41_16955).
(5) (2S,3R)-3-Hydroxybutane-1,2,3-tricarboxylate <=> Succinate. (2S,3R)-3-Hydroxybutane-1,2,3-tricarboxylate <=> Pyruvate + Succinate (R00409, EC 4.1.3.30). Catalysed by isocitrate/methylisocitrate lyase: aceA (H9L41_19900).
(6) Succinate => Fumarate. Quinone + Succinate <=> Hydroquinone + Fumarate (R02164, EC 1.3.5.1). Catalysed by succinate dehydrogenase flavoprotein subunit: sdhA (H9L41_13840); succinate dehydrogenase iron-sulfur subunit: H9L41_13835; succinate dehydrogenase cytochrome b subunit: sdhC (H9L41_13850); succinate dehydrogenase membrane anchor subunit: sdhD (H9L41_13845).
(7) Fumarate => (S)-Malate. (S)-Malate <=> Fumarate + H2O (R01082, EC 4.2.1.2). Catalysed by fumarate hydratase, class I: H9L41_17555; fumarate hydratase, class II: fumC (H9L41_03585).
(8) (S)-Malate => Oxaloacetate. Reaction R00342 or R00361. No gene is listed for this step.

Further reactions
- Propanoyl-CoA <=> Propenoyl-CoA. Electron-transferring flavoprotein + Propanoyl-CoA <=> Reduced electron-transferring flavoprotein + Propenoyl-CoA (R04432, EC 1.3.8.1). Catalysed by butyryl-CoA dehydrogenase: H9L41_19220.
- Propenoyl-CoA <=> 3-Hydroxypropionyl-CoA. 3-Hydroxypropionyl-CoA <=> Propenoyl-CoA + H2O (R03045, EC 4.2.1.17). Catalysed by 3-hydroxyacyl-CoA dehydrogenase / enoyl-CoA hydratase / 3-hydroxybutyryl-CoA epimerase: H9L41_19050.
- 3-Oxopropanoate => Acetyl-CoA. 3-Oxopropanoate + CoA + NAD+ <=> Acetyl-CoA + CO2 + NADH + H+ (R00705, EC 1.2.1.18, 1.2.1.27). Catalysed by malonate-semialdehyde dehydrogenase (acetylating) / methylmalonate-semialdehyde dehydrogenase: H9L41_04640, H9L41_07010.
- 3-Oxopropanoate => Acetyl-CoA. 3-Oxopropanoate + CoA + NADP+ <=> Acetyl-CoA + CO2 + NADPH + H+ (R00706, EC 1.2.1.18). Catalysed by malonate-semialdehyde dehydrogenase (acetylating) / methylmalonate-semialdehyde dehydrogenase: H9L41_04640, H9L41_07010.
- Propanoyl-CoA <=> Propionyladenylate. Propionyladenylate + CoA <=> AMP + Propanoyl-CoA (R00926, EC 6.2.1.1). Catalysed by acetyl-CoA synthetase: acs (H9L41_02920).
- Propionyladenylate <=> Propanoate. ATP + Propanoate <=> Diphosphate + Propionyladenylate (R01354, EC 6.2.1.1). Catalysed by acetyl-CoA synthetase: acs.
- Enzyme N6-(dihydrolipoyl)lysine => Enzyme N6-(lipoyl)lysine. Enzyme N6-(dihydrolipoyl)lysine + NAD+ <=> Enzyme N6-(lipoyl)lysine + NADH + H+ (R07618, EC 1.8.1.4). Catalysed by dihydrolipoyl dehydrogenase: lpdA (H9L41_13810).
- beta-Alanine <=> 3-Oxopropanoate. beta-Alanine + 2-Oxoglutarate <=> 3-Oxopropanoate + L-Glutamate (R00908, EC 2.6.1.19). Catalysed by 4-aminobutyrate aminotransferase: H9L41_22335.
- Acetyl-CoA => Malonyl-CoA. ATP + Acetyl-CoA + HCO3- <=> ADP + Orthophosphate + Malonyl-CoA (R00742, EC 6.4.1.2). Catalysed by acetyl-CoA carboxylase, biotin carboxylase subunit: accC (H9L41_20190); acetyl-CoA carboxylase carboxyl transferase subunit alpha: H9L41_17360; acetyl-CoA carboxylase biotin carboxyl carrier protein: H9L41_20185.
- (S)-Methylmalonate semialdehyde => Propanoyl-CoA. (S)-Methylmalonate semialdehyde + CoA + NAD+ <=> Propanoyl-CoA + CO2 + NADH + H+ (R00935, EC 1.2.1.27). Catalysed by malonate-semialdehyde dehydrogenase (acetylating) / methylmalonate-semialdehyde dehydrogenase: H9L41_04640, H9L41_07010.
- Succinate <=> Succinyl-CoA. ATP + Succinate + CoA <=> ADP + Orthophosphate + Succinyl-CoA (R00405, EC 6.2.1.5). Catalysed by succinyl-CoA synthetase alpha subunit: sucD (H9L41_13800); succinyl-CoA synthetase beta subunit: sucC (H9L41_13805).
- Glycerone phosphate => Methylglyoxal. Glycerone phosphate <=> Methylglyoxal + Orthophosphate (R01016, EC 4.2.3.3). Catalysed by methylglyoxal synthase: H9L41_12430.
